Transport, Outer Membrane Porin in Rubellimicrobium mesophilum DSM 19309
Subsystem of EMBL GEMs Rubellimicrobium mesophilum DSM 19309, a genome-scale metabolic model of Rubellimicrobium mesophilum DSM 19309. It holds 77 reactions and 5 genes.
The model file names no subsystems; reactions are grouped by the subsystem or pathway that their identifiers have in BiGG, VMH, KEGG or MetaCyc, so a group may be only a fragment of its pathway.

1. 23cAMP transport via diffusion (extracellular to periplasm) (23CAMPtex)
   2',3'-Cyclic AMP [extracellular space] <-> 2',3'-Cyclic AMP [periplasm]

2. 23cCMP transport via diffusion (extracellular to periplasm) (23CCMPtex)
   2',3'-Cyclic CMP [extracellular space] <-> 2',3'-Cyclic CMP [periplasm]

3. 23cGMP transport via diffusion (extracellular to periplasm) (23CGMPtex)
   2',3'-Cyclic GMP [extracellular space] <-> 2',3'-Cyclic GMP [periplasm]

4. 23cUMP transport via diffusion (extracellular to periplasm) (23CUMPtex)
   2',3'-Cyclic UMP [extracellular space] <-> 2',3'-Cyclic UMP [periplasm]

5. Acetate transport via diffusion (extracellular to periplasm) (ACtex)
   Acetate [extracellular space] <-> Acetate [periplasm]
   Genes: WP_037281643.1 or WP_051520910.1

6. Adenine transport via diffusion (extracellular to periplasm) (ADEtex)
   Adenine [extracellular space] <-> Adenine [periplasm]

7. Agmatine transport via diffusion (extracellular to periplasm) (AGMtex)
   Agmatine [extracellular space] <-> Agmatine [periplasm]

8. D-alanyl-D-alanine (DalaDala) transport via diffusion (extracellular to periplasm) (ALAALAtex)
   D-Alanyl-D-alanine [extracellular space] <-> D-Alanyl-D-alanine [periplasm]

9. L-alanine transport via diffusion (extracellular to periplasm) (ALAtex)
   L-Alanine [extracellular space] <-> L-Alanine [periplasm]

10. Allantoin transport via diffusion (extracellular to periplasm) (ALLTNtex)
   Allantoin [extracellular space] <-> Allantoin [periplasm]

11. GlcNAc-anhMurNAc transport via diffusion (extracellular to periplasm) (ANHGMtex)
   N-Acetyl-D-glucosamine(anhydrous)N-Acetylmuramic acid [extracellular space] <-> N-Acetyl-D-glucosamine(anhydrous)N-Acetylmuramic acid [periplasm]

12. Beta-alanine transport via diffusion (extracellular to periplasm) (BALAtex)
   Beta-Alanine [extracellular space] <-> Beta-Alanine [periplasm]

13. Butanesulfonate transport via diffusion (extracellular to periplasm) (BUTSO3tex)
   Butanesulfonate [extracellular space] <-> Butanesulfonate [periplasm]
   Genes: WP_037281643.1 or WP_051520910.1

14. Butyrate transport via diffusion (extracellular to periplasm) (BUTtex)
   Butyrate (n-C4:0) [extracellular space] <-> Butyrate (n-C4:0) [periplasm]
   Genes: WP_037281643.1 or WP_051520910.1

15. Calcium (Ca+2) transport via diffusion (extracellular to periplasm) (CA2tex), EC 3.6.3.8
   Calcium [extracellular space] <-> Calcium [periplasm]
   Genes: WP_037281643.1 or WP_051520910.1

16. Cadmium (Cd+2) transport via diffusion (extracellular to periplasm) (CD2tex)
   Cadmium [extracellular space] <-> Cadmium [periplasm]
   Genes: WP_037281643.1 or WP_051520910.1

17. L-Cysteinylglycine transport via diffusion (extracellular to periplasm) (CGLYtex)
   Cys-Gly [extracellular space] <-> Cys-Gly [periplasm]

18. Cellobiose transport transport via diffusion extracellular to periplasm (CLBtex)
   Cellobiose [extracellular space] <-> Cellobiose [periplasm]
   Genes: WP_082483489.1

19. Cellobiose transport via permease (CLBtpp)
   Cellobiose [periplasm] -> Cellobiose [cytosol]

20. Chloride (Cl-1) transport via diffusion (extracellular to periplasm) (CLtex)
   Chloride [extracellular space] <-> Chloride [periplasm]
   Genes: WP_037281643.1 or WP_051520910.1

21. CO2 transport via diffusion (extracellular to periplasm) (CO2tex)
   CO2 [extracellular space] <-> CO2 [periplasm]
   Genes: WP_037281643.1 or WP_051520910.1

22. Cobalt (Co+2) transport via diffusion (extracellular to periplasm) (COBALT2tex)
   Co2+ [extracellular space] <-> Co2+ [periplasm]
   Genes: WP_037281643.1 or WP_051520910.1

23. Copper (Cu+2) transport via diffusion (extracellular to periplasm) (CU2tex)
   Cu2+ [extracellular space] <-> Cu2+ [periplasm]
   Genes: WP_037281643.1 or WP_051520910.1

24. Cytidine transport via diffusion (extracellular to periplasm) (CYTDtex)
   Cytidine [extracellular space] <-> Cytidine [periplasm]

25. D-arabinose transport via diffusion (extracellular to periplasm) (DARBtex)
   D Arabinose [extracellular space] <-> D Arabinose [periplasm]
   Genes: WP_082483489.1

26. Decanoate transport via diffusion (extracellular to periplasm) (DCAtex)
   Decanoate (n-C10:0) [extracellular space] <-> Decanoate (n-C10:0) [periplasm]

27. D-serine transport via diffusion (extracellular to periplasm) (DSERtex)
   D-Serine [extracellular space] <-> D-Serine [periplasm]

28. DTMP transport via diffusion (extracellular to periplasm) (DTMPtex)
   DTMP [extracellular space] <-> DTMP [periplasm]

29. Ethanol transport via diffusion (extracellular to periplasm) (ETOHtex)
   Ethanol [extracellular space] <-> Ethanol [periplasm]
   Genes: WP_037281643.1 or WP_051520910.1

30. Iron (II) transport via diffusion (extracellular to periplasm) (FE2tex)
   Fe2+ [extracellular space] <-> Fe2+ [periplasm]
   Genes: WP_037281643.1 or WP_051520910.1

31. Formate transport via diffusion (extracellular to periplasm) (FORtex)
   Formate [extracellular space] <-> Formate [periplasm]
   Genes: WP_037281643.1 or WP_051520910.1

32. Glycero-3-phosphoethanolamine transport via diffusion (extracellular to periplasm) (G3PEtex)
   Sn-Glycero-3-phosphoethanolamine [extracellular space] <-> Sn-Glycero-3-phosphoethanolamine [periplasm]

33. Beta D-galactose transport via diffusion (extracellular to periplasm) (GALBDtex)
   Beta D-Galactose [extracellular space] <-> Beta D-Galactose [periplasm]

34. L-galactonate transport via diffusion (extracellular to periplasm) (GALCTNLtex)
   L-Galactonate [extracellular space] <-> L-Galactonate [periplasm]

35. Glucose transport via diffusion (extracellular to periplasm) (GLCtex)
   D-Glucose [extracellular space] <-> D-Glucose [periplasm]

36. D-glucuronat transport via diffusion (extracellular to periplasm) (GLCURtex)
   D-Glucuronate [extracellular space] <-> D-Glucuronate [periplasm]
   Genes: WP_037281643.1 or WP_051520910.1

37. Glycine betaine transport via diffusion (extracellular to periplasm) (GLYBtex)
   Glycine betaine [extracellular space] <-> Glycine betaine [periplasm]

38. Glycerol transport via diffusion (extracellular to periplasm) (GLYCtex)
   Glycerol [extracellular space] <-> Glycerol [periplasm]
   Genes: WP_037281643.1 or WP_051520910.1

39. Glycine transport via diffusion (extracellular to periplasm) (GLYtex)
   Glycine [extracellular space] <-> Glycine [periplasm]

40. Guanosine transport via diffusion (extracellular to periplasm) (GSNtex)
   Guanosine [extracellular space] <-> Guanosine [periplasm]

41. H2O transport via diffusion (extracellular to periplasm) (H2Otex)
   H2O [extracellular space] <-> H2O [periplasm]
   Genes: WP_037281643.1 or WP_037283491.1 or WP_051520910.1 or WP_051521338.1 (can also be spontaneous)

42. Hydrogen transport via diffusion (extracellular to periplasm) (H2tex)
   H2 [extracellular space] <-> H2 [periplasm]
   Genes: WP_037281643.1 or WP_051520910.1

43. Mercury (Hg+2) transport via diffusion (extracellular to periplasm) (HG2tex)
   Hg2+ [extracellular space] <-> Hg2+ [periplasm]

44. Proton transport via diffusion (extracellular to periplasm) (Htex)
   H+ [extracellular space] <-> H+ [periplasm]
   Genes: WP_037281643.1 or WP_051520910.1

45. Hexanoate transport via diffusion (extracellular to periplasm) (HXAtex)
   Hexanoate (n-C6:0) [extracellular space] <-> Hexanoate (n-C6:0) [periplasm]

46. Hypoxanthine transport via diffusion (extracellular to periplasm) (HYXNtex)
   Hypoxanthine [extracellular space] <-> Hypoxanthine [periplasm]
   Genes: WP_037281643.1 or WP_051520910.1

47. L-isoleucine transport via diffusion (extracellular to periplasm) (ILEtex)
   L-Isoleucine [extracellular space] <-> L-Isoleucine [periplasm]
   Genes: WP_037281643.1 or WP_051520910.1

48. Potassium transport via diffusion (extracellular to periplasm) (Ktex)
   Potassium [extracellular space] <-> Potassium [periplasm]
   Genes: WP_037281643.1 or WP_051520910.1

49. L-leucine transport via diffusion (extracellular to periplasm) (LEUtex)
   L-Leucine [extracellular space] <-> L-Leucine [periplasm]
   Genes: WP_037281643.1 or WP_051520910.1

50. L-lysine transport via diffusion (extracellular to periplasm) (LYStex)
   L-Lysine [extracellular space] <-> L-Lysine [periplasm]
   Genes: WP_037281643.1 or WP_051520910.1

51. Methanol transport via diffusion (extracellular to periplasm) (MEOHtex)
   Methanol [extracellular space] <-> Methanol [periplasm]
   Genes: WP_037281643.1 or WP_051520910.1

52. Magnesium (Mg+2) transport via diffusion (extracellular to periplasm) (MG2tex)
   Magnesium [extracellular space] <-> Magnesium [periplasm]
   Genes: WP_037281643.1 or WP_051520910.1

53. Manganese (Mn+2) transport via diffusion (extracellular to periplasm) (MNtex)
   Mn2+ [extracellular space] <-> Mn2+ [periplasm]
   Genes: WP_037281643.1 or WP_051520910.1

54. Molybdate transport via diffusion (extracellular to periplasm) (MOBDtex)
   Molybdate [extracellular space] <-> Molybdate [periplasm]
   Genes: WP_037281643.1 or WP_051520910.1

55. Methanesulfonate transport via diffusion (extracellular to periplasm) (MSO3tex)
   Methanesulfonate [extracellular space] <-> Methanesulfonate [periplasm]
   Genes: WP_037281643.1 or WP_051520910.1

56. Sodium transport via diffusion (extracellular to periplasm) (NAtex)
   Sodium [extracellular space] <-> Sodium [periplasm]
   Genes: WP_037281643.1 or WP_051520910.1

57. Ammonia transport via diffusion (extracellular to periplasm) (NH4tex)
   Ammonium [extracellular space] <-> Ammonium [periplasm]
   Genes: WP_037281643.1 or WP_051520910.1 (can also be spontaneous)

58. Nickel transport via diffusion (extracellular to periplasm) (NI2tex)
   Nickel [extracellular space] <-> Nickel [periplasm]
   Genes: WP_037281643.1 or WP_051520910.1

59. Nitrite transport via diffusion (extracellular to periplasm) (NO2tex)
   Nitrite [extracellular space] <-> Nitrite [periplasm]
   Genes: WP_037281643.1 or WP_051520910.1

60. Nitrate transport via diffusion (extracellular to periplasm) (NO3tex)
   Nitrate [extracellular space] <-> Nitrate [periplasm]
   Genes: WP_037281643.1 or WP_051520910.1

61. Octanoate transport via diffusion (extracellular to periplasm) (OCTAtex)
   Octanoate (n-C8:0) [extracellular space] <-> Octanoate (n-C8:0) [periplasm]

62. Phosphate transport via diffusion (extracellular to periplasm) (PItex)
   Phosphate [extracellular space] <-> Phosphate [periplasm]
   Genes: WP_037281643.1 or WP_051520910.1

63. Propionate transport via diffusion (PPAtex)
   Propionate (n-C3:0) [extracellular space] <-> Propionate (n-C3:0) [periplasm]
   Genes: WP_037281643.1 or WP_051520910.1

64. L-Prolinylglycine transport via diffusion (extracellular to periplasm) (PROGLYtex)
   L-Prolinylglycine [extracellular space] <-> L-Prolinylglycine [periplasm]

65. L-proline transport via diffusion (extracellular to periplasm) (PROtex)
   L-Proline [extracellular space] <-> L-Proline [periplasm]

66. Psicoselysine transporter via diffusion (extracellular) (PSCLYStex)
   Psicoselysine [extracellular space] <-> Psicoselysine [periplasm]

67. Pyruvate transport via diffusion (extracellular to periplasm) (PYRtex)
   Pyruvate [extracellular space] <-> Pyruvate [periplasm]
   Genes: WP_037281643.1 or WP_051520910.1

68. Ribose transport via diffusion (extracellular to periplasm) (RIBtex)
   D-Ribose [extracellular space] <-> D-Ribose [periplasm]

69. Sulfite transport via diffusion (extracellular to periplasm) (SO3tex)
   Sulfite [extracellular space] <-> Sulfite [periplasm]
   Genes: WP_037281643.1 or WP_051520910.1

70. Sulfate transport via diffusion (extracellular to periplasm) (SO4tex)
   Sulfate [extracellular space] <-> Sulfate [periplasm]
   Genes: WP_037281643.1 or WP_051520910.1

71. Spermidine transport via diffusion (extracellular to periplasm) (SPMDtex)
   Spermidine [extracellular space] <-> Spermidine [periplasm]

72. Sucrose transport transport via diffusion (extracellular to periplasm) (SUCRtex)
   Sucrose [extracellular space] <-> Sucrose [periplasm]

73. Taurine transport via diffusion (extracellular to periplasm) (TAURtex)
   Taurine [extracellular space] <-> Taurine [periplasm]
   Genes: WP_037281643.1 or WP_051520910.1

74. Thiosulfate transport via diffusion (extracellular to periplasm) (TSULtex)
   Thiosulfate [extracellular space] <-> Thiosulfate [periplasm]
   Genes: WP_037281643.1 or WP_051520910.1

75. L-valine transport via diffusion (extracellular to periplasm) (VALtex)
   L-Valine [extracellular space] <-> L-Valine [periplasm]
   Genes: WP_037281643.1 or WP_051520910.1

76. D-xylose transport via diffusion (extracellular to periplasm) (XYLtex)
   D-Xylose [extracellular space] <-> D-Xylose [periplasm]

77. Zinc (Zn+2) transport via diffusion (extracellular to periplasm) (Zn2tex)
   Zinc [extracellular space] <-> Zinc [periplasm]
   Genes: WP_037281643.1 or WP_051520910.1

Genes: WP_037281643.1, WP_051520910.1, WP_082483489.1, WP_037283491.1, WP_051521338.1